# RNA biosynthesis > transcriptional regulation > MYB  transcription factor superfamily > transcription factor (GARP)

Organism: Arabidopsis thaliana
Source: MapMan bin assignment (MapMan store resource 532)

Genes assigned to this bin (36):
AT4G04605, AT1G69580, AT1G49560, KAN, AT2G20400, AT2G01060, PHR1, AT2G38300, AT3G13040, UNE16, MYR2, AT5G06800, AT2G40260, GLK2, AT3G04450, AT2G06020, AT2G02060, HRS1, AT3G12730, APRR2, GPRI1, AT1G68670, AT3G24120, AT5G45580, AT1G14600,
KAN2, AT1G25550, ATS, AT3G25790, MYR1, PHL1, AT2G03500, KAN3, AT2G42660, APL, AT4G37180

Identifier: 15.5.2.3
Parent bin: RNA biosynthesis > transcriptional regulation > MYB  transcription factor superfamily
